A KEGG organism pathway
Organism: Hyphomicrobium sp. MC1 (Prokaryotes > Bacteria > Alphaproteobacteria > Hyphomicrobium)
The steps and any description are KEGG's general ones. This genome's genes are matched to them by orthology.

[Reaction sequence 1]
1. L-Glutamate => L-Glutamyl 5-phosphate. ATP + L-Glutamate <=> ADP + L-Glutamyl 5-phosphate (R00239, EC 2.7.2.11). Catalysed by glutamate 5-kinase: proB (HYPMC_0108).
2. L-Glutamyl 5-phosphate => L-Glutamate 5-semialdehyde. L-Glutamate 5-semialdehyde + Orthophosphate + NADP+ <=> L-Glutamyl 5-phosphate + NADPH + H+ (R03313, EC 1.2.1.41). Catalysed by glutamate-5-semialdehyde dehydrogenase: proA (HYPMC_0107).
3. L-Glutamate 5-semialdehyde <=> (S)-1-Pyrroline-5-carboxylate. L-Glutamate 5-semialdehyde <=> (S)-1-Pyrroline-5-carboxylate + H2O (R03314). Non-enzymatic.
4. (S)-1-Pyrroline-5-carboxylate <=> L-Proline. L-Proline + NADP+ <=> (S)-1-Pyrroline-5-carboxylate + NADPH + H+ (R01251, EC 1.5.1.2). Catalysed by pyrroline-5-carboxylate reductase: proC (HYPMC_0939).

[Reaction sequence 2]
1. L-Proline => (S)-1-Pyrroline-5-carboxylate. L-Proline + Quinone <=> (S)-1-Pyrroline-5-carboxylate + Hydroquinone (R01253, EC 1.5.5.2). Catalysed by RHH-type transcriptional regulator, proline utilization regulon repressor / proline dehydrogenase / delta 1-pyrroline-5-carboxylate dehydrogenase: HYPMC_1107.
2. (S)-1-Pyrroline-5-carboxylate <=> L-Glutamate 5-semialdehyde. L-Glutamate 5-semialdehyde <=> (S)-1-Pyrroline-5-carboxylate + H2O (R03314). Non-enzymatic.
3. L-Glutamate 5-semialdehyde => L-Glutamate. L-Glutamate 5-semialdehyde + NADP+ + H2O <=> L-Glutamate + NADPH + H+ (R13148, EC 1.2.1.88). Catalysed by RHH-type transcriptional regulator, proline utilization regulon repressor / proline dehydrogenase / delta 1-pyrroline-5-carboxylate dehydrogenase: HYPMC_1107.

[Reaction sequence 3 (genes listed for only part of it)]
1. Putrescine => gamma-L-Glutamylputrescine. Reaction R07414. No gene is listed for this step.
2. gamma-L-Glutamylputrescine => gamma-Glutamyl-gamma-aminobutyraldehyde. gamma-L-Glutamylputrescine + H2O + Oxygen <=> gamma-Glutamyl-gamma-aminobutyraldehyde + Ammonia + Hydrogen peroxide (R07415, EC 1.4.3.-). Catalysed by gamma-glutamylputrescine oxidase: HYPMC_1574.
3. gamma-Glutamyl-gamma-aminobutyraldehyde => 4-(L-gamma-Glutamylamino)butanoate. gamma-Glutamyl-gamma-aminobutyraldehyde + NAD+ + H2O <=> 4-(L-gamma-Glutamylamino)butanoate + NADH + H+ (R07417, EC 1.2.1.99). Catalysed by 4-(gamma-glutamylamino)butanal dehydrogenase: puuC (HYPMC_3960), puuC (HYPMC_2755). Alternatively: gamma-Glutamyl-gamma-aminobutyraldehyde + NADP+ + H2O <=> 4-(L-gamma-Glutamylamino)butanoate + NADPH + H+ (R07418, EC 1.2.1.99). Catalysed by 4-(gamma-glutamylamino)butanal dehydrogenase: puuC.
4. 4-(L-gamma-Glutamylamino)butanoate => 4-Aminobutanoate. Reaction R07419. No gene is listed for this step.

[Reaction sequence 4 (genes listed for only part of it)]
1. L-Arginine => Agmatine. Reaction R00566. No gene is listed for this step.
2. Agmatine => Putrescine. Agmatine + H2O <=> Putrescine + Urea (R01157, EC 3.5.3.11). Catalysed by agmatinase: speB (HYPMC_1533), speB (HYPMC_1949).
3. New starting compound: S-Adenosyl-L-methionine => S-Adenosylmethioninamine. S-Adenosyl-L-methionine + H+ <=> S-Adenosylmethioninamine + CO2 (R00178, EC 4.1.1.50). Catalysed by S-adenosylmethionine decarboxylase: HYPMC_4048.
4. S-Adenosylmethioninamine + Putrescine => Spermidine. Reaction R01920. No gene is listed for this step.

[Reaction sequence 5 (genes listed for only part of it)]
1. Putrescine => N-Acetylputrescine. Reaction R01156. No gene is listed for this step.
2. N-Acetylputrescine => N4-Acetylaminobutanal. N-Acetylputrescine + H2O + Oxygen <=> N4-Acetylaminobutanal + Ammonia + Hydrogen peroxide (R04025, EC 1.4.3.4). Catalysed by monoamine oxidase: HYPMC_2295.
3. N4-Acetylaminobutanal => 4-Acetamidobutanoate. N4-Acetylaminobutanal + NAD+ + H2O <=> 4-Acetamidobutanoate + NADH + H+ (R05050, EC 1.2.1.3). Catalysed by aldehyde dehydrogenase (NAD+): HYPMC_0256.
4. 4-Acetamidobutanoate => 4-Aminobutanoate. Reaction R01987. No gene is listed for this step.

[Further reactions]
- (S)-1-Pyrroline-5-carboxylate <=> L-Proline. L-Proline + NAD+ <=> (S)-1-Pyrroline-5-carboxylate + NADH + H+ (R01248, EC 1.5.1.2). Catalysed by pyrroline-5-carboxylate reductase: proC.
- L-Ornithine => Putrescine. L-Ornithine <=> Putrescine + CO2 (R00670, EC 4.1.1.17). Catalysed by ornithine decarboxylase: HYPMC_2310.
- 4-Guanidinobutanamide => 4-Guanidinobutanoate. 4-Guanidinobutanamide + H2O <=> 4-Guanidinobutanoate + Ammonia (R03180, EC 3.5.1.4). Catalysed by amidase: amiE (HYPMC_3571), mcaA (HYPMC_0231).
- Agmatine => N-Carbamoylputrescine. Agmatine + H2O <=> N-Carbamoylputrescine + Ammonia (R01416, EC 3.5.3.12). Catalysed by agmatine deiminase: aguA (HYPMC_3081), HYPMC_4648.
- N-Carbamoylputrescine => Putrescine. N-Carbamoylputrescine + H2O <=> Putrescine + CO2 + Ammonia (R01152, EC 3.5.1.53). Catalysed by N-carbamoylputrescine amidase: CPA (HYPMC_4647).
- 4-Aminobutyraldehyde => 4-Aminobutanoate. 4-Aminobutyraldehyde + NADP+ + H2O <=> 4-Aminobutanoate + NADPH + H+ (R01986, EC 1.2.1.3). Catalysed by aldehyde dehydrogenase (NAD+): HYPMC_0256.
- 4-Aminobutyraldehyde => 4-Aminobutanoate. 4-Aminobutyraldehyde + NAD+ + H2O <=> 4-Aminobutanoate + NADH + H+ (R02549, EC 1.2.1.19, 1.2.1.3). Catalysed by aldehyde dehydrogenase (NAD+): HYPMC_0256; aminobutyraldehyde dehydrogenase: HYPMC_3793.
- Putrescine => 4-Aminobutyraldehyde. Putrescine + Pyruvate <=> 4-Aminobutyraldehyde + L-Alanine (R08714, EC 2.6.1.113). Catalysed by putrescine---pyruvate transaminase: HYPMC_2752.
- Carboxyspermidine => Spermidine. Carboxyspermidine <=> Spermidine + CO2 (R09081, EC 4.1.1.96). Catalysed by carboxynorspermidine decarboxylase: HYPMC_2354.
- Creatinine <=> Creatine. Creatinine + H2O <=> Creatine (R01884, EC 3.5.2.10). Catalysed by creatinine amidohydrolase: HYPMC_0244, HYPMC_0792, HYPMC_3058.
- L-Glutamate 5-semialdehyde => L-Glutamate. L-Glutamate 5-semialdehyde + NAD+ + H2O <=> L-Glutamate + NADH + H+ (R00245, EC 1.2.1.88). Catalysed by RHH-type transcriptional regulator, proline utilization regulon repressor / proline dehydrogenase / delta 1-pyrroline-5-carboxylate dehydrogenase: HYPMC_1107.
- (S)-1-Pyrroline-5-carboxylate => L-Glutamate. (S)-1-Pyrroline-5-carboxylate + NAD+ + 2 H2O <=> L-Glutamate + NADH + H+ (R00707, EC 1.2.1.88). Catalysed by RHH-type transcriptional regulator, proline utilization regulon repressor / proline dehydrogenase / delta 1-pyrroline-5-carboxylate dehydrogenase: HYPMC_1107.
- L-1-Pyrroline-3-hydroxy-5-carboxylate => Hydroxyproline. Hydroxyproline + NAD+ <=> L-1-Pyrroline-3-hydroxy-5-carboxylate + NADH + H+ (R03291, EC 1.5.1.2). Catalysed by pyrroline-5-carboxylate reductase: proC.
- L-1-Pyrroline-3-hydroxy-5-carboxylate => Hydroxyproline. Hydroxyproline + NADP+ <=> L-1-Pyrroline-3-hydroxy-5-carboxylate + NADPH + H+ (R03293, EC 1.5.1.2). Catalysed by pyrroline-5-carboxylate reductase: proC.
- L-4-Hydroxyglutamate semialdehyde => L-erythro-4-Hydroxyglutamate. L-erythro-4-Hydroxyglutamate + NADH + H+ <=> L-4-Hydroxyglutamate semialdehyde + NAD+ + H2O (R05051, EC 1.2.1.88). Catalysed by RHH-type transcriptional regulator, proline utilization regulon repressor / proline dehydrogenase / delta 1-pyrroline-5-carboxylate dehydrogenase: HYPMC_1107.
- L-erythro-4-Hydroxyglutamate => (4R)-4-Hydroxy-2-oxoglutarate. L-erythro-4-Hydroxyglutamate + 2-Oxoglutarate <=> (4R)-4-Hydroxy-2-oxoglutarate + L-Glutamate (R05052, EC 2.6.1.1). Catalysed by aspartate aminotransferase: aatA (HYPMC_0970).
- L-erythro-4-Hydroxyglutamate => (4R)-4-Hydroxy-2-oxoglutarate. D-Aspartate + (4R)-4-Hydroxy-2-oxoglutarate <=> Oxaloacetate + L-erythro-4-Hydroxyglutamate (R05053, EC 2.6.1.21). Catalysed by D-alanine transaminase: HYPMC_2071.
- L-1-Pyrroline-3-hydroxy-5-carboxylate => L-erythro-4-Hydroxyglutamate. L-1-Pyrroline-3-hydroxy-5-carboxylate + NAD+ + 2 H2O <=> L-erythro-4-Hydroxyglutamate + NADH + H+ (R04444, EC 1.2.1.88). Catalysed by RHH-type transcriptional regulator, proline utilization regulon repressor / proline dehydrogenase / delta 1-pyrroline-5-carboxylate dehydrogenase: HYPMC_1107.
- L-1-Pyrroline-3-hydroxy-5-carboxylate => L-erythro-4-Hydroxyglutamate. L-1-Pyrroline-3-hydroxy-5-carboxylate + NADP+ + 2 H2O <=> L-erythro-4-Hydroxyglutamate + NADPH + H+ (R04445, EC 1.2.1.88). Catalysed by RHH-type transcriptional regulator, proline utilization regulon repressor / proline dehydrogenase / delta 1-pyrroline-5-carboxylate dehydrogenase: HYPMC_1107.
- Peptide => L-Proline. Peptide + H2O <=> L-Proline + Peptide (R00135, EC 3.4.11.5). Catalysed by proline iminopeptidase: pip (HYPMC_0808), pip (HYPMC_0872).
- Carboxynorspermidine => Norspermidine. Carboxynorspermidine <=> Norspermidine + CO2 (R09082, EC 4.1.1.96). Catalysed by carboxynorspermidine decarboxylase: HYPMC_2354.

This pathway is Arginine and proline metabolism - Hyphomicrobium sp. MC1.
KEGG pathway hmc00330
Class: Metabolism > Amino acid metabolism

[Modules complete in this genome]
- Proline biosynthesis, glutamate => proline (M00015)
- Proline degradation, proline => glutamate (M00970)
